Hexose metabolism in Brachyspira pilosicoli P43/6/78

Class: Carbohydrate metabolism. Proteins placed by automatic annotation (unreviewed entries).

Member: aldose 1-epimerase (EC 5.1.3.3). Genes: BPP43_11785 (A0A3B6VNM2), BPP43_05315 (A0A3B6VS42)
  alpha-D-glucose = beta-D-glucose [RHEA:10264]
